Valine, leucine, and isoleucine metabolism in Nocardioides insulae DSM 17944
Subsystem of EMBL GEMs Nocardioides insulae DSM 17944, a genome-scale metabolic model of Nocardioides insulae DSM 17944. It holds 15 reactions and 14 genes.
The model file names no subsystems; reactions are grouped by the subsystem or pathway that their identifiers have in BiGG, VMH, KEGG or MetaCyc, so a group may be only a fragment of its pathway.

1. Acetolactate synthase, EC 2.2.1.6
   H+ + 2 Pyruvate -> (S)-2-Acetolactate + CO2  (cytosol)
   Genes: (WP_028658997.1 and WP_028659343.1) or (WP_028658997.1 and WP_036555961.1) or (WP_028658997.1 and WP_084652999.1)

2. Ketol-acid reductoisomerase (2,3-dihydroxy-3-methylbutanoate), EC 1.1.1.86
   (R)-2,3-Dihydroxy-3-methylbutanoate + NADP+ <-> (S)-2-Acetolactate + H+ + NADPH  (cytosol)
   Genes: WP_028658996.1

3. Dihydroxy-acid dehydratase (2,3-dihydroxy-3-methylbutanoate), EC 4.2.1.9
   (R)-2,3-Dihydroxy-3-methylbutanoate -> 3-Methyl-2-oxobutanoate + H2O  (cytosol)
   Genes: WP_028659002.1

4. 2-isopropylmalate synthase, EC 2.3.3.13
   3-Methyl-2-oxobutanoate + Acetyl-CoA + H2O -> 3-Carboxy-3-hydroxy-4-methylpentanoate + CoA + H+  (cytosol)
   Genes: WP_028661115.1

5. 2-isopropylmalate hydratase, EC 4.2.1.33
   2-Isopropylmaleate + H2O <-> 3-Carboxy-3-hydroxy-4-methylpentanoate  (cytosol)
   Genes: WP_028658958.1 and WP_028658959.1

6. Valine transaminase, EC 2.6.1.6
   2-Oxoglutarate + L-Valine <-> 3-Methyl-2-oxobutanoate + L-Glutamate  (cytosol)
   Genes: WP_028658665.1 or WP_028658988.1

7. Isoleucine transaminase, EC 2.6.1.42
   2-Oxoglutarate + L-Isoleucine <-> (S)-3-Methyl-2-oxopentanoate + L-Glutamate  (cytosol)
   Genes: WP_028658665.1 or WP_028658988.1

8. Leucine transaminase, EC 2.6.1.67
   2-Oxoglutarate + L-Leucine <-> 4-Methyl-2-oxopentanoate + L-Glutamate  (cytosol)
   Genes: WP_028658665.1 or WP_028658988.1

9. 3-isopropylmalate dehydrogenase, EC 1.1.1.85
   3-Carboxy-2-hydroxy-4-methylpentanoate + NAD+ -> 3-Carboxy-4-methyl-2-oxopentanoate + H+ + NADH  (cytosol)
   Genes: WP_028658989.1

10. 2-Oxo-4-methyl-3-carboxypentanoate decarboxylation, EC 1.1.1.85
   3-Carboxy-4-methyl-2-oxopentanoate + H+ -> 4-Methyl-2-oxopentanoate + CO2  (cytosol)
   Genes: none (spontaneous)

11. 3-isopropylmalate dehydratase, EC 4.2.1.33
   3-Carboxy-2-hydroxy-4-methylpentanoate <-> 2-Isopropylmaleate + H2O  (cytosol)
   Genes: WP_028658958.1 and WP_028658959.1

12. L-threonine deaminase, EC 4.3.1.19
   L-Threonine -> 2-Oxobutanoate + Ammonium  (cytosol)
   Genes: WP_028659523.1 or WP_028661372.1

13. 2-aceto-2-hydroxybutanoate synthase, EC 2.2.1.6
   2-Oxobutanoate + H+ + Pyruvate -> (S)-2-Aceto-2-hydroxybutanoate + CO2  (cytosol)

14. Ketol-acid reductoisomerase (2-Acetolactate), EC 1.1.1.86
   (S)-2-Aceto-2-hydroxybutanoate + H+ + NADPH <-> (R)-2,3-Dihydroxy-3-methylpentanoate + NADP+  (cytosol)
   Genes: WP_028658996.1

15. Dihydroxy-acid dehydratase (2,3-dihydroxy-3-methylpentanoate), EC 4.2.1.9
   (R)-2,3-Dihydroxy-3-methylpentanoate -> (S)-3-Methyl-2-oxopentanoate + H2O  (cytosol)
   Genes: WP_028659002.1